Cellular respiration > pyruvate oxidation > mitochondrial pyruvate dehydrogenase complex > component E1 heterodimer
Quercus lobata, MapMan bin assignment (PLAZA 5.0)

Identifier: 2.2.1.1
Parent bin: Cellular respiration > pyruvate oxidation > mitochondrial pyruvate dehydrogenase complex
Child terms with annotated genes: Cellular respiration > pyruvate oxidation > mitochondrial pyruvate dehydrogenase complex > component E1 heterodimer > subunit alpha (1); Cellular respiration > pyruvate oxidation > mitochondrial pyruvate dehydrogenase complex > component E1 heterodimer > subunit beta (3)

Cellular respiration > pyruvate oxidation > mitochondrial pyruvate dehydrogenase complex > component E1 heterodimer > subunit alpha (1):
- LOC115978658 (pyruvate dehydrogenase complex E1 alpha subunit)

Cellular respiration > pyruvate oxidation > mitochondrial pyruvate dehydrogenase complex > component E1 heterodimer > subunit beta (3):
- LOC115982109 (pyruvate dehydrogenase E1 component subunit beta-1, mitochondrial)
- QL10p001321
- LOC115965512 (pyruvate dehydrogenase E1 component subunit beta-1, mitochondrial-like)
